Photobacterium_phosphoreum_S48_bc43_testmultiplegenomes (TheMEMOLab/SalmonMicrobialGenomeAtlas_SMGA): Pentose and glucuronate interconversions
Organism: Photobacterium phosphoreum
7 reactions and 9 genes.

1. arabinose-5-phosphate isomerase, EC 5.3.1.13
   D-ribulose 5-phosphate(2-) ⇌ D-Arabinose 5-phosphate  (cytosol)
   Genes: Photobacterium_phosphoreum_S48_bc43__testmultiplegenomes.RAST.CDS.3196 or Photobacterium_phosphoreum_S48_bc43__testmultiplegenomes.RAST.CDS.2696

2. 2-dehydro-3-deoxygluconokinase, EC 2.7.1.178, 2.7.1.45
   2-Dehydro-3-deoxy-D-gluconate + ATP → 2-Dehydro-3-deoxy-D-gluconate 6-phosphate + ADP + H+  (cytosol)
   Genes: Photobacterium_phosphoreum_S48_bc43__testmultiplegenomes.RAST.CDS.3633 or Photobacterium_phosphoreum_S48_bc43__testmultiplegenomes.RAST.CDS.2348

3. 2-deoxy-D-gluconate 3-dehydrogenase
   2-Dehydro-3-deoxy-D-gluconate + NAD+ ⇌ 2,5-Diketo-3-deoxy-D-gluconate + H+ + NADH  (cytosol)
   Genes: Photobacterium_phosphoreum_S48_bc43__testmultiplegenomes.RAST.CDS.4854

4. 2-deoxy-D-gluconate 3-dehydrogenase
   2-Deoxy-D-gluconate + NAD+ ⇌ 3-Dehydro-2-deoxy-D-gluconate + H+ + NADH  (cytosol)
   Genes: Photobacterium_phosphoreum_S48_bc43__testmultiplegenomes.RAST.CDS.4854

5. GDP-mannose mannosyl hydrolase
   GDP-alpha-D-mannose(2-) + H2O → GDP + H+ + D-Mannose  (cytosol)
   Genes: Photobacterium_phosphoreum_S48_bc43__testmultiplegenomes.RAST.CDS.2708

6. ATP:D-ribulose-5-phosphate 1-phosphotransferase
   ATP + D-ribulose 5-phosphate(2-) ⇌ ADP + H+ + D-Ribulose 1,5-bisphosphate  (cytosol)
   Genes: Photobacterium_phosphoreum_S48_bc43__testmultiplegenomes.RAST.CDS.3308

7. UDPglucoseNAD+ oxidoreductase
   H2O + 2 NAD+ + UDPglucose ⇌ 3 H+ + 2 NADH + UDP-D-glucuronate  (cytosol)
   Genes: Photobacterium_phosphoreum_S48_bc43__testmultiplegenomes.RAST.CDS.1003 or Photobacterium_phosphoreum_S48_bc43__testmultiplegenomes.RAST.CDS.2646